# GlycosylTransferase family GT54

CAZy family.
Activities in Family: α-1,3-mannosyl-glycoprotein 4-β-N-acetylglucosaminyltransferase (EC 2.4.1.145); UDP-GlcNAc: GnGnGnGn tetraantennary-glycoprotein β-1,4-N-acetylglucosaminyltransferase (EC 2.4.1.201);
Mechanism: Inverting

Characterized enzymes:
UDP-GlcNAc: α-1,3-D-mannoside β-1,4-N-acetylglucosaminyltransferase (GnT-IV; GlcNAcT-IV; Mgat4), EC 2.4.1.145 - Bombyx mandarina; GenBank BDI24347.2; UniProt A0A6J2JXS5
UDP-GlcNAc: α-1, 3-D-mannoside β-1,4-N-acetylglucosaminyltransferase IV (GnT-IVa; GlcNAcT-IVa; Mgat4A), EC 2.4.1.145 - Bos taurus; GenBank BAA31162.1; UniProt O77836
N-acetylglucosaminyltransferase VI (GnT-VI; GlcNAcT-VI; Mgat6), EC 2.4.1.201 - Gallus gallus; GenBank BAB16845.1; UniProt Q9DGD1
UDP-GlcNAc: α-1,3-D-mannoside β-1,4-N-acetylglucosaminyltransferase 4B (GnT-IVb; GlcNAcT-IVb; Mgat4b), EC 2.4.1.145 - Homo sapiens; GenBank CAE90843.1; UniProt A8MPR0, Q86TF1, Q96GH4, Q9NSK6, Q9UQ53
UDP-GlcNAc: α-1,3-D-mannoside β-1,4-N-acetylglucosaminyltransferase 4A (GnT-IVa; GlcNAcT-IVa; Mgat4A), EC 2.4.1.145 - Homo sapiens; GenBank BAA86388.1; UniProt A8K668, D3DVH6, Q9UM21
α-1,3-mannoside β-1,4-N-acetylglucosaminyltransferase IVa (GnT-IVa; GlcNAcT-IVa; Mgat4a), EC 2.4.1.145 - Mus musculus; GenBank BAC55018.1; UniProt Q812G0